Fatty acid beta-oxidation in Streptomyces alboniger

Class: Lipid metabolism. Proteins placed by automatic annotation (unreviewed entries).

Member: 3-hydroxyacyl-CoA dehydrogenase (EC 1.1.1.35). Genes: CP975_31080 (A0A5J6HRC9), CP975_28000 (A0A5J6HV67)
  a (3S)-3-hydroxyacyl-CoA + NAD(+) = a 3-oxoacyl-CoA + NADH + H(+) [RHEA:22432]
